Pathway: Glycine, serine and threonine metabolism - Bdellovibrio sp. qaytius
KEGG pathway bdq00260
Organism: Bdellovibrio sp. qaytius (Prokaryotes > Bacteria > Bdellovibrionota > Bdellovibrio)
Derived from the reference map by orthology, which does not show that the pathway is active here.
Class: Metabolism > Amino acid metabolism

Serine is derived from 3-phospho-D-glycerate, an intermediate of glycolysis, and glycine is derived from serine. Threonine is an essential amino acid, which animals cannot synthesize. In bacteria and plants, threonine is derived from aspartate.

Glycine cleavage system (module M00621, complete in this genome):
1) Glycine + Lipoylprotein <=> [Protein]-S8-aminomethyldihydrolipoyllysine + CO2 (R03425, EC 1.4.4.2). Catalysed by glycine cleavage system P protein (glycine dehydrogenase): gcvP (CIK05_13420).
2) [Protein]-S8-aminomethyldihydrolipoyllysine + Tetrahydrofolate <=> Dihydrolipoylprotein + 5,10-Methylenetetrahydrofolate + Ammonia (R04125, EC 2.1.2.10). Catalysed by glycine cleavage system T protein (aminomethyltransferase): gcvT (CIK05_13445).
3) Dihydrolipoylprotein => Lipoylprotein. Dihydrolipoylprotein + NAD+ <=> Lipoylprotein + NADH + H+ (R03815, EC 1.8.1.4). Catalysed by dihydrolipoyl dehydrogenase: lpdA (CIK05_04840), lpdA (CIK05_13205).
4) From the substrate of step 2: Glycine + Tetrahydrofolate => Ammonia + 5,10-Methylenetetrahydrofolate. Glycine + Tetrahydrofolate + NAD+ <=> 5,10-Methylenetetrahydrofolate + Ammonia + CO2 + NADH + H+ (R01221, EC 1.4.1.27). Catalysed by glycine cleavage system P protein (glycine dehydrogenase): gcvP; dihydrolipoyl dehydrogenase: lpdA; glycine cleavage system T protein (aminomethyltransferase): gcvT; glycine cleavage system H protein: CIK05_01950, CIK05_12780, gcvH (CIK05_13450).

Cysteine biosynthesis, homocysteine + serine => cysteine (module M00338, complete in this genome):
1) L-Serine + L-Homocysteine => L-Cystathionine. L-Serine + L-Homocysteine <=> L-Cystathionine + H2O (R01290, EC 4.2.1.22). Catalysed by cystathionine beta-synthase: CIK05_15520.
2) L-Cystathionine <=> L-Cysteine. L-Cystathionine + H2O <=> L-Cysteine + Ammonia + 2-Oxobutanoate (R01001, EC 4.4.1.1). Catalysed by cystathionine gamma-lyase: CIK05_15515.

Further reactions:
* L-Aspartate => 4-Phospho-L-aspartate. ATP + L-Aspartate <=> ADP + 4-Phospho-L-aspartate (R00480, EC 2.7.2.4). Catalysed by aspartate kinase: CIK05_02640, CIK05_07390.
* 4-Phospho-L-aspartate => L-Aspartate 4-semialdehyde. L-Aspartate 4-semialdehyde + Orthophosphate + NADP+ <=> 4-Phospho-L-aspartate + NADPH + H+ (R02291, EC 1.2.1.11). Catalysed by aspartate-semialdehyde dehydrogenase: CIK05_02515.
* Glycine <=> L-Serine. 5,10-Methylenetetrahydrofolate + Glycine + H2O <=> Tetrahydrofolate + L-Serine (R00945, EC 2.1.2.1). Catalysed by glycine hydroxymethyltransferase: glyA (CIK05_08340).
* L-Serine => Pyruvate. L-Serine <=> Pyruvate + Ammonia (R00220, EC 4.3.1.19). Catalysed by threonine dehydratase: CIK05_03935.
* 3-Phospho-D-glycerate <=> 3-Phosphonooxypyruvate. 3-Phospho-D-glycerate + NAD+ <=> 3-Phosphonooxypyruvate + NADH + H+ (R01513, EC 1.1.1.95). Catalysed by D-3-phosphoglycerate dehydrogenase / 2-oxoglutarate reductase: CIK05_04605, CIK05_06250.
* L-Threonine <=> Glycine. L-Threonine <=> Glycine + Acetaldehyde (R00751, EC 4.1.2.48). Catalysed by threonine aldolase: CIK05_09340.
* Glycine <=> L-Allothreonine. L-Allothreonine <=> Glycine + Acetaldehyde (R06171, EC 4.1.2.48). Catalysed by threonine aldolase: CIK05_09340.
* L-Allothreonine => L-2-Amino-3-oxobutanoic acid. L-Allothreonine + NADP+ <=> L-2-Amino-3-oxobutanoic acid + NADPH + H+ (R10851, EC 1.1.1.381). Catalysed by 3-hydroxy acid dehydrogenase / malonic semialdehyde reductase: CIK05_06455.
* L-Threonine => 2-Oxobutanoate. L-Threonine <=> 2-Oxobutanoate + Ammonia (R00996, EC 4.3.1.19). Catalysed by threonine dehydratase: CIK05_03935.
* L-Serine => L-Cysteine. L-Serine + Hydrogen sulfide <=> L-Cysteine + H2O (R00891, EC 4.2.1.22). Catalysed by cystathionine beta-synthase: CIK05_15520.
* L-Serine => Phosphatidylserine. CDP-diacylglycerol + L-Serine <=> CMP + Phosphatidylserine (R01800, EC 2.7.8.8). Catalysed by CDP-diacylglycerol---serine O-phosphatidyltransferase: pssA (CIK05_02510).
* 2-Phospho-D-glycerate <=> 3-Phospho-D-glycerate (R01518, EC 5.4.2.11). Catalysed by 2,3-bisphosphoglycerate-dependent phosphoglycerate mutase: CIK05_04855; 2,3-bisphosphoglycerate-dependent phosphoglycerate mutase: CIK05_03545.

Compounds on the reference map, across all species:
CO2; Ammonia; Pyruvate; Glycine; Glyoxylate; L-Aspartate; L-Serine; L-Tryptophan; L-Cysteine; Tetrahydrofolate; 2-Oxobutanoate; Choline; 5,10-Methylenetetrahydrofolate; Hydroxypyruvate; L-Threonine; 3-Phospho-D-glycerate; Sarcosine; D-Glycerate; L-Homoserine; Creatine; 5-Aminolevulinate; L-Aspartate 4-semialdehyde; Methylglyoxal; Betaine aldehyde; Guanidinoacetate; 2-Phospho-D-glycerate; Betaine; D-Serine; 1,3-Diaminopropane; O-Phospho-L-serine; N,N-Dimethylglycine; O-Phospho-L-homoserine; [Protein]-S8-aminomethyldihydrolipoyllysine; Aminoacetone; Lipoylprotein; L-Cystathionine; Phosphatidylserine; Dihydrolipoylprotein; 4-Phospho-L-aspartate; (R)-1-Aminopropan-2-ol; 3-Phosphonooxypyruvate; L-2,4-Diaminobutanoate; L-2-Amino-3-oxobutanoic acid; L-Allothreonine; Ectoine; N(gamma)-Acetyldiaminobutyrate; 5-Hydroxyectoine; N(alpha)-Acetyl-L-2,4-diaminobutyrate; (2S,3S)-2-Acetamido-3-hydroxy-4-aminobutyrate; 4-Amino-L-allothreonine

Modules complete in this genome:
* Cysteine biosynthesis, homocysteine + serine => cysteine (M00338)
* Glycine cleavage system (M00621)

Related pathways:
* Glycolysis / Gluconeogenesis; Citrate cycle (TCA cycle); Purine metabolism; Alanine, aspartate and glutamate metabolism; Cysteine and methionine metabolism; Valine, leucine and isoleucine biosynthesis; Lysine biosynthesis; Arginine and proline metabolism; D-Amino acid metabolism; Glycerophospholipid metabolism; Pyruvate metabolism; Glyoxylate and dicarboxylate metabolism; Propanoate metabolism; Methane metabolism; Porphyrin metabolism; Sulfur metabolism
